A KEGG organism pathway
Organism: Algibacter luteus (Prokaryotes > Bacteria > Bacteroidota > Algibacter)
Genes are placed on KEGG's reference pathway by orthology. The organism may not use every step.
Only part of this genome's gene assignments is listed here.

## Reaction sequence 1
Step 1: Acetyl-CoA <=> Acetyl phosphate. Acetyl-CoA + Orthophosphate <=> CoA + Acetyl phosphate (R00230, EC 2.3.1.8). Catalysed by phosphate acetyltransferase: pta (O5O44_15630).
Step 2: Acetyl phosphate <=> Acetate. ATP + Acetate <=> ADP + Acetyl phosphate (R00315, EC 2.7.2.1). Catalysed by acetate kinase: O5O44_15635.

## Further reactions
- Taurine => 5-L-Glutamyl-taurine. (5-L-Glutamyl)-peptide + Taurine <=> Peptide + 5-L-Glutamyl-taurine (R01687, EC 2.3.2.2). Catalysed by gamma-glutamyltranspeptidase / glutathione hydrolase: ggt (O5O44_10255).
- L-Alanine <=> Pyruvate. L-Alanine + NAD+ + H2O <=> Pyruvate + Ammonia + NADH + H+ (R00396, EC 1.4.1.1). Catalysed by alanine dehydrogenase: ald (O5O44_02975), O5O44_09560.

The pathway described above: Taurine and hypotaurine metabolism - Algibacter luteus
KEGG pathway alut00430
Class: Metabolism > Metabolism of other amino acids

## Modules complete in this genome
- Phosphate acetyltransferase-acetate kinase pathway, acetyl-CoA => acetate (M00579)
